Nucleotide excision repair - Gardnerella vaginalis HMP9231
KEGG pathway gvh03420
Organism: Gardnerella vaginalis HMP9231 (Prokaryotes > Bacteria > Actinomycetota > Gardnerella)
Derived from the reference map by orthology, which does not show that the pathway is active here.
Class: Genetic Information Processing > Replication and repair

Nucleotide excision repair (NER) is a mechanism to recognize and repair bulky DNA damage caused by compounds, environmental carcinogens, and exposure to UV-light. In humans hereditary defects in the NER pathway are linked to at least three diseases: xeroderma pigmentosum (XP), Cockayne syndrome (CS), and trichothiodystrophy (TTD). The repair of damaged DNA involves at least 30 polypeptides within two different sub-pathways of NER known as transcription-coupled repair (TCR-NER) and global genome repair (GGR-NER). TCR refers to the expedited repair of lesions located in the actively transcribed strand of genes by RNA polymerase II (RNAP II). In GGR-NER the first step of damage recognition involves XPC-hHR23B complex together with XPE complex (in prokaryotes, uvrAB complex). The following steps of GGR-NER and TCR-NER are similar.

## Genes
* mfd (HMPREF9231_0851): transcription-repair coupling factor [K03723; EC 5.6.2.4]
* uvrA (HMPREF9231_0770): excinuclease ABC, A subunit [K03701]
* uvrB (HMPREF9231_0595): excinuclease ABC, B subunit [K03702]
* uvrC (HMPREF9231_0769): excinuclease ABC, C subunit [K03703]
* HMPREF9231_0339: UvrD/REP helicase [K03657; EC 5.6.2.4]
* HMPREF9231_0434: putative ATP-dependent DNA helicase PcrA [K03657; EC 5.6.2.4]
* HMPREF9231_1060: UvrD/REP helicase [K03657; EC 5.6.2.4]
* polA (HMPREF9231_0991): DNA-directed DNA polymerase [K02335; EC 2.7.7.7]
* ligA (HMPREF9231_0737): DNA ligase (NAD+) [K01972; EC 6.5.1.2]

## Related pathways
* RNA polymerase
